Organism: Elaeis guineensis
Source: PlantRegMap (part 1 of 2)
Method: promoter scan with the factor's binding motif, no further support

Genes with the motif in their promoter (3789):
LOC105037091, LOC105034563, LOC105060457, LOC105036032, LOC105059714, LOC105059206, LOC105046046, LOC105056063, LOC105040088, LOC105058237, LOC105051980, LOC105044708, LOC105056898, LOC105033203, LOC105051816, LOC105059363, LOC105045077, LOC105045915, LOC105047513, LOC105055496, LOC105053785, TRNAT-CGU, LOC105048420, LOC105043131, LOC105038086,
LOC105054824, LOC105044276, LOC105039722, LOC105038374, LOC105052066, LOC105042698, LOC105048963, LOC105045348, LOC105032042, LOC105038531, LOC105032313, LOC105035978, LOC105040864, LOC105043071, LOC105036131, LOC105046431, LOC105060081, LOC105045340, LOC105055924, LOC105059672, LOC105045709, LOC105035771, LOC105059198, LOC105033187, LOC105035651,
LOC105059196, LOC105040392, LOC105047029, LOC105059603, LOC105053840, LOC105049679, LOC105046445, LOC105038230, LOC105033481, LOC105051389, LOC105053883, LOC105049182, LOC105051378, LOC105056687, LOC105060794, LOC105059705, LOC105033162, LOC105035883, TRNAM-CAU, LOC105059168, LOC105033252, LOC105044408, LOC105041271, LOC105050677, LOC105058985,
LOC105045493, LOC105057432, LOC105051786, LOC105054622, LOC105032557, LOC105042904, LOC105058802, LOC105053930, LOC105050657, LOC105051100, LOC105055456, LOC105041746, LOC105053455, LOC105038252, LOC105056785, LOC105033163, LOC105034425, LOC105061043, LOC105041994, LOC105042819, LOC105047399, LOC105032681, LOC105034541, LOC105054836, LOC105051174,
LOC105048322, LOC105054118, LOC105061505, LOC105047228, LOC105049848, LOC105053515, LOC105033242, LOC105048144, LOC105041075, LOC105043824, LOC105045369, LOC105045423, LOC105055548, LOC105050068, LOC105052638, LOC105038846, LOC105056879, LOC105060128, LOC105042297, LOC105048665, LOC105057742, LOC105039724, LOC105043947, LOC105043400, LOC105035466,
LOC105053259, LOC105053671, LOC105061083, LOC105036007, LOC105050542, LOC105042943, LOC105039578, LOC105056072, LOC105039056, LOC105038585, LOC105040924, LOC105033477, LOC105056101, LOC105054030, LOC105051466, LOC105045288, LOC105039701, LOC105032007, LOC105043883, LOC105042938, LOC105061458, LOC105054848, LOC105060858, LOC105058287, LOC105043926,
LOC105042148, LOC105039001, LOC105055067, LOC105050349, LOC105057934, LOC105034371, LOC105040526, LOC105036125, LOC105059728, LOC105058507, LOC105059171, LOC105039344, LOC105059713, LOC105053870, LOC105051266, LOC105034585, LOC105054522, LOC105047928, LOC105054104, LOC105038584, LOC105052928, LOC105049449, LOC105046655, LOC105032212, LOC105052080,
LOC105047339, LOC105042056, LOC105034299, LOC105045264, LOC105040645, LOC105047569, LOC105032242, LOC105054492, LOC105039827, LOC105033336, LOC105056768, LOC105039546, LOC105058808, LOC105053738, LOC105046535, LOC105058972, LOC105056150, LOC105040000, LOC105033374, LOC105036111, LOC105054731, LOC105032574, LOC105046330, LOC105054124, LOC105050881,
LOC105035026, LOC105061329, LOC105038815, LOC105046967, LOC105035073, LOC105059289, LOC105045401, LOC105043114, LOC105041340, LOC105034488, LOC105045467, LOC105045912, LOC105036824, LOC105051095, LOC105049612, LOC105059148, LOC105038962, LOC105047373, LOC105039014, LOC105058577, LOC105032796, LOC105061563, LOC105049896, LOC105048937, LOC105058340,
LOC105058041, LOC105058712, LOC105041473, LOC105034316, LOC105059779, LOC105061464, TRNAR-UCU, LOC105052985, LOC105042222, LOC105053646, LOC105041779, LOC105041088, LOC105054410, LOC105032536, LOC105058723, LOC105043755, LOC105058363, LOC105041972, LOC105045821, LOC105058169, LOC105033348, LOC105051469, LOC105053288, LOC105034567, LOC105032754,
LOC105049254, LOC105043880, LOC105054781, LOC105048227, LOC105045536, LOC105047528, LOC105047850, LOC105044968, LOC105036305, LOC105056074, LOC105049137, LOC105061164, LOC105046257, LOC105061497, LOC105033442, LOC105035820, LOC105047542, LOC105039982, LOC105055536, LOC105055709, LOC105055532, LOC105041298, LOC105055658, LOC105046607, LOC105059923,
LOC105047267, LOC105060876, LOC105038507, LOC105046599, LOC105034835, LOC105058495, LOC105060252, LOC105059034, LOC105046216, LOC105049411, LOC105032736, LOC105041564, LOC105048175, LOC105032033, LOC105055581, LOC105047681, LOC105042915, LOC105043507, LOC105049109, LOC105061237, LOC105052629, LOC105053280, LOC105055120, LOC105034342, LOC105050365,
LOC105060606, LOC105046585, LOC105041654, LOC105032855, LOC105054815, LOC105059233, LOC105057041, LOC105044486, LOC105041659, LOC105032996, LOC105060593, LOC105032653, LOC105039225, LOC105044599, LOC105057523, LOC105043517, LOC105038999, LOC105053250, LOC105048752, LOC105038734, LOC105039600, LOC105057938, LOC105040082, LOC105052331, LOC105040020,
LOC105036510, LOC105044660, LOC105041476, LOC105036509, LOC105032265, LOC105056757, LOC105060689, LOC105046681, LOC105047692, LOC105051458, LOC105061174, LOC105040740, LOC105033683, LOC105052108, LOC105054502, LOC105045632, LOC105053249, LOC105038372, LOC105042592, LOC105056551, LOC105057028, LOC105053234, LOC105050151, LOC105047615, LOC105048620,
LOC105035485, LOC105044051, LOC105060842, LOC105032680, LOC105046360, LOC105053824, LOC105059385, LOC105037703, LOC105049519, LOC105055375, LOC105047108, LOC105048209, LOC105047210, LOC105041029, LOC105049496, LOC105033897, LOC105038626, LOC105045221, LOC105040451, LOC105047700, LOC105040971, LOC105046539, LOC105039884, LOC105042809, LOC105055301,
LOC105037740, LOC105037732, LOC105049984, LOC105056273, LOC105038205, LOC105039549, LOC105053757, LOC105040800, LOC105051111, LOC105039842, LOC105035276, LOC105032998, LOC105051560, LOC105056190, LOC105037866, LOC105058928, LOC105037711, LOC105059627, LOC105045827, LOC105054838, LOC105060782, LOC105051323, LOC105059304, LOC105042591, LOC105043942,
LOC105038054, LOC105045359, LOC105057136, LOC105059486, LOC105055213, LOC105047747, LOC105045402, LOC105048659, LOC105059574, LOC105032613, LOC105041199, LOC105034873, LOC105040720, LOC105046834, LOC105053354, LOC105046391, LOC105040049, LOC105048318, LOC105054533, LOC105058190, LOC105032421, LOC105053078, LOC105052392, LOC105058293, LOC105042728,
LOC105061188, LOC105056734, LOC105042863, LOC105055040, LOC105048898, LOC105054805, LOC105058185, LOC105044917, LOC105052680, LOC105043968, LOC105037343, LOC105045172, LOC105039370, LOC105060946, LOC105048166, LOC105055818, LOC105045378, LOC105051468, LOC105036234, LOC105055278, LOC105061508, LOC105055469, LOC105053854, LOC105055703, LOC105039461,
LOC105035388, LOC105042231, LOC105058191, LOC105034950, LOC105054993, LOC105043138, LOC105049032, LOC105037389, LOC105058266, LOC105051834, LOC105057354, LOC105037518, LOC105038067, LOC105050115, LOC105061145, LOC105035942, LOC105032902, LOC105042016, LOC105045042, LOC105049970, LOC105056514, LOC105057332, LOC105044732, LOC105046933, LOC105038965,
LOC105034916, LOC105048995, LOC105054198, LOC105048576, LOC105039254, LOC105046312, LOC105054150, LOC105042298, LOC105052221, LOC105047122, LOC105058135, LOC105046531, LOC105044822, LOC105045414, LOC105052898, LOC105056331, LOC105042682, LOC105038802, LOC105045835, LOC105047998, LOC105040853, LOC105041378, LOC105049916, LOC105032288, LOC105032978,
LOC105059762, LOC105045526, LOC105053492, LOC105054022, LOC105033013, LOC105040589, LOC105037926, LOC105032293, LOC105037672, LOC105047638, LOC105046042, LOC105034960, LOC105059629, LOC105034027, LOC105046825, LOC105046175, LOC105045004, LOC105056490, LOC105050200, LOC105054262, LOC105057293, LOC105058863, LOC105033360, LOC105033304, LOC105032199,
LOC105041239, LOC105042842, LOC105037332, LOC105057091, LOC105049226, LOC105032822, LOC105035745, LOC105050545, LOC105049408, LOC105038689, LOC105055604, LOC105059083, LOC105059010, LOC105045079, LOC105035458, LOC105045791, LOC105037076, LOC105061133, LOC105046009, LOC105048116, LOC105053446, LOC105034739, LOC105045693, LOC105037525, LOC105043829,
LOC105059246, LOC105032758, LOC105041993, LOC105038512, LOC105052632, LOC105043142, LOC105054459, LOC105053903, LOC105056414, LOC105052518, LOC105042360, LOC105042517, LOC105034309, LOC105044641, LOC105050327, LOC105058841, LOC105050918, LOC105059136, LOC105047544, LOC105042403, LOC105061067, LOC105035917, LOC105060203, LOC105042399, LOC105035394,
LOC105060034, LOC105047232, LOC105058713, LOC105033883, LOC105060789, LOC105043669, LOC105054002, LOC105044678, LOC105037780, LOC105057887, LOC105042818, LOC105036367, LOC105040204, LOC105056393, LOC105034433, LOC105038472, LOC105058575, LOC105049344, LOC105034949, LOC105040354, LOC105038744, LOC105047280, LOC105034891, LOC105060227, LOC105057339,
LOC105059287, LOC105047593, LOC105056339, LOC105046413, LOC105034994, LOC105039402, LOC105057781, LOC105051667, LOC105034947, LOC105055285, LOC105054449, LOC105048526, LOC105056736, LOC105043992, LOC105055348, LOC105034178, LOC105042093, LOC105050754, LOC105034593, LOC105045406, LOC105040668, LOC105043366, LOC105034018, LOC105043833, LOC105050308,
LOC105041394, LOC105038731, LOC105036262, LOC105037378, LOC105047409, LOC105051193, LOC105040377, LOC105040845, LOC105035176, LOC105037532, LOC105054023, LOC105059631, LOC105040932, LOC105060994, LOC105047136, LOC105045130, LOC105038968, LOC105051964, LOC105032170, LOC105040628, LOC105050706, LOC105032138, LOC105034690, LOC105053643, LOC105036431,
LOC105052403, LOC105052767, LOC105037084, LOC105055324, LOC105040742, LOC105058212, LOC105035210, LOC105042393, LOC105051053, LOC105033297, LOC105046182, LOC105037181, LOC105047436, LOC105059211, LOC105039953, LOC105051013, LOC105035184, LOC105055078, LOC105044154, LOC105047380, LOC105061515, LOC105042176, LOC105048837, LOC105043399, LOC105050594,
LOC105042300, LOC105053077, LOC105050229, LOC105043055, LOC105060412, LOC105048268, LOC105056323, LOC105057049, LOC105058519, LOC105053909, LOC105033260, LOC105043312, LOC105056789, LOC105051390, TRNAS-UGA, LOC105053516, LOC105058401, LOC105040729, LOC105033411, LOC105040948, LOC105034547, LOC105033286, LOC105049759, LOC105060306, LOC105061467,
LOC105047145, LOC105057062, LOC105060837, LOC105033235, LOC105039033, LOC105037449, LOC105054688, LOC105033005, LOC105043621, LOC105039071, LOC105059270, LOC105049469, LOC105032565, LOC105039492, LOC105041943, LOC105042080, LOC105037755, LOC105058478, LOC105055578, LOC105053741, LOC105047337, LOC105037209, LOC105042133, LOC105048875, LOC105045045,
LOC105053377, LOC105049785, LOC105049504, LOC105053557, LOC105033838, LOC105047256, LOC105047816, LOC105040912, LOC105051953, LOC105046547, LOC105058055, LOC105035633, LOC105043601, LOC105056359, LOC105056145, LOC105056096, LOC105041342, LOC105035117, LOC105053224, LOC105045205, LOC105032340, LOC105046853, LOC105054462, LOC105035982, LOC105037982,
LOC105047739, LOC105038735, LOC105035192, LOC105039298, LOC105039032, LOC105032310, LOC105032650, LOC105038069, LOC105046571, LOC105058280, LOC105046357, LOC105047905, LOC105037287, LOC105050269, LOC105046722, LOC105058847, LOC105057479, LOC105053326, LOC105042341, LOC105054305, LOC105058310, LOC105045212, LOC105038250, LOC105052105, LOC105054568,
LOC105033757, LOC105057814, LOC105038753, LOC105050938, LOC105033012, LOC105042976, LOC105049596, LOC105039451, LOC105032581, LOC105042704, LOC105050164, LOC105059184, LOC105053204, LOC105041369, LOC105058238, LOC105035296, LOC105061252, LOC105041595, LOC105038141, LOC105053279, LOC105046765, LOC105047589, LOC105058580, LOC105049792, LOC105039388,
LOC105043728, LOC105048888, LOC105055302, LOC105049781, LOC105043355, LOC105046379, LOC105037283, LOC105060592, LOC105043239, LOC105059958, LOC105048859, LOC105055208, LOC105050820, LOC105061015, LOC105059048, LOC105035854, LOC105032839, LOC105034940, LOC105036742, LOC105057373, LOC105052008, LOC105032352, LOC105032825, LOC105050901, LOC105058769,
LOC105041217, LOC105035930, LOC105038542, LOC105039393, LOC105047535, LOC105051550, LOC105037564, LOC105051774, LOC105034511, LOC105039090, LOC105059704, LOC105038876, LOC105046624, LOC105032991, LOC105053032, LOC105052888, LOC105060972, LOC105032373, LOC105041307, LOC105054388, LOC105057610, LOC105058512, LOC105031960, LOC105044539, LOC105049951,
LOC105053732, LOC105034988, LOC105042968, LOC105049599, LOC105046652, LOC105060484, LOC105052871, LOC105042315, LOC105032726, LOC105057725, LOC105044937, LOC105049709, LOC105053881, LOC105052275, LOC105058057, LOC105058131, LOC105035659, LOC105040991, LOC105043848, LOC105041467, LOC105055009, LOC105042157, LOC105042400, LOC105034276, LOC105035469,
LOC105046206, LOC105054999, LOC105060177, LOC105035139, LOC105050895, LOC105049105, LOC105042803, LOC105061417, LOC105046168, LOC105038313, LOC105058715, LOC105054064, LOC105047455, LOC105052526, LOC105060679, LOC105054181, LOC105042629, LOC105035259, LOC105060146, LOC105053031, LOC105047538, LOC105046743, LOC105061460, LOC105048113, LOC105042001,
LOC105036905, LOC105045381, LOC105034283, LOC105036279, LOC105048012, LOC105050055, LOC105035531, LOC105037244, LOC105039681, LOC105058417, LOC105053660, LOC105050163, LOC105035398, LOC105033413, LOC105046474, LOC105041611, LOC105049908, LOC105050024, LOC105042542, LOC105034946, LOC105047249, LOC105059620, LOC105033802, LOC105051998, LOC105041984,
LOC105053839, LOC105051031, LOC105043256, LOC105061107, LOC105059020, LOC105043062, LOC105050089, LOC105054189, LOC105047219, LOC105047988, LOC105041359, LOC105060583, LOC105049197, LOC105046152, LOC105045771, LOC105058756, LOC105042936, LOC105035008, LOC105060124, LOC105049162, LOC105056808, LOC105034824, LOC105041944, LOC105044861, LOC105040542,
LOC105057170, LOC105035472, LOC105037794, LOC105039100, LOC105048788, LOC105041210, LOC105061048, LOC105056809, LOC105056902, LOC105038657, LOC105054741, LOC105043123, LOC105045893, LOC105059531, LOC105055926, LOC105043185, LOC105044004, LOC105048895, LOC105049157, LOC105060025, LOC105059654, LOC105049608, LOC105056461, LOC105058491, LOC105057258,
LOC105044177, LOC105043940, LOC105033543, LOC105033041, LOC105054920, LOC105049741, LOC105046450, LOC105046301, LOC105042005, LOC105039116, LOC105034860, LOC105035491, LOC105041550, LOC105048392, LOC105042431, LOC105039742, LOC105050613, LOC105043704, LOC105033210, LOC105044714, LOC105048570, LOC105053468, LOC105037925, LOC105032224, LOC105061537,
LOC105039919, LOC105032875, LOC105043850, LOC105043871, LOC105050416, LOC105049383, LOC105060945, LOC105052773, TRNAK-UUU, LOC105034380, LOC105058532, LOC105033764, LOC105038995, LOC105058970, LOC105060079, LOC105050608, LOC105036072, LOC105041956, LOC105056212, LOC105050363, LOC105034831, LOC105041504, LOC105041468, LOC105046069, LOC105037296,
LOC105047643, LOC105054614, LOC105044500, LOC105056958, LOC105032966, LOC105058486, LOC105044914, LOC105041756, LOC105039440, LOC105035553, LOC105047651, LOC105054768, LOC105038447, LOC105054972, LOC105048414, LOC105055170, LOC105034286, LOC105057385, LOC105053217, LOC105052533, LOC105059647, LOC105037609, LOC105033300, LOC105042042, LOC105056512,
LOC105050488, LOC105037257, LOC105037652, LOC105040928, LOC105043822, LOC105058156, LOC105040123, LOC105037379, LOC105052543, LOC105054073, LOC105053093, LOC105033786, LOC105052406, LOC105041077, LOC105058531, LOC105053463, LOC105052508, LOC105045957, LOC105035044, LOC105046726, LOC105032621, LOC105045385, LOC105046775, LOC105047422, LOC105055670,
LOC105054172, LOC105033984, LOC105051801, LOC105059174, LOC105040781, LOC105048065, LOC105060322, TRNAQ-CUG, LOC105047548, LOC105034515, LOC105051987, LOC105048731, LOC105033116, LOC105041668, LOC105056282, LOC105041641, LOC105056356, LOC105041383, LOC105052272, LOC105036222, LOC105032413, LOC105060664, LOC105057612, LOC105044320, LOC105047834,
LOC105035740, LOC105058416, LOC105055573, LOC105051623, LOC105052811, LOC105055527, LOC105036093, LOC105050079, LOC105055335, LOC105037179, LOC105058592, LOC105037390, LOC105056877, LOC105052981, LOC105047190, LOC105033087, LOC105060155, LOC105033546, LOC105037059, LOC105035772, LOC105052191, LOC105052407, LOC105059392, LOC105049971, LOC105034308,
LOC105056831, LOC105049063, LOC105045006, LOC105034977, LOC105051166, LOC105059135, LOC105043811, LOC105060015, LOC105044258, LOC105061183, LOC105049690, LOC105034771, LOC105035569, LOC105048181, LOC105046401, LOC105051407, LOC105056810, LOC105040522, LOC105055802, LOC105039866, LOC105059568, LOC105048357, LOC105060417, LOC105041135, LOC105050946,
LOC105049965, LOC105035272, LOC105055843, LOC105049464, LOC105061090, LOC105043174, LOC105053520, LOC105050091, LOC105040979, LOC105044286, LOC105046864, LOC105045603, LOC105037530, LOC105032795, LOC105051869, LOC105048150, LOC105052226, LOC105045166, LOC105049576, LOC105059928, LOC105037140, LOC105036227, LOC105041708, LOC105049336, LOC105039248,
LOC105041204, LOC105059641, LOC105054130, LOC105041731, LOC105058527, LOC105056684, LOC105055122, LOC105038413, LOC105043937, LOC105049648, LOC105052134, LOC105039051, LOC105060869, LOC105061110, LOC105052260, LOC105043788, LOC105034723, LOC105044565, LOC105057701, LOC105054671, LOC105051167, LOC105055350, LOC105047963, LOC105052791, LOC105032435,
LOC105043233, LOC105054763, LOC105054337, LOC105049669, LOC105057450, LOC105040013, LOC105049246, LOC105056727, LOC105057141, LOC105038123, LOC105044757, LOC105047430, LOC105055491, LOC105051324, LOC105034055, LOC105045895, LOC105054180, LOC105045491, LOC105051067, LOC105039835, LOC105041015, LOC105061157, LOC105048834, LOC105048130, LOC105056088,
LOC105047450, LOC105035754, LOC105058302, LOC105049554, LOC105048133, LOC105056097, LOC105037120, LOC105059406, LOC105048499, LOC105032390, LOC105034902, LOC105032577, LOC105033753, LOC105043171, LOC105043209, LOC105058368, LOC105057421, LOC105049209, LOC105057013, LOC105060988, LOC105057359, LOC105058309, LOC105039838, LOC105054480, LOC105056770,
LOC105041991, LOC105051496, LOC105041157, LOC105041171, LOC105039849, LOC105032870, LOC105052603, LOC105046187, LOC105047057, LOC105044934, LOC105049672, LOC105034100, LOC105057105, LOC105061472, LOC105039602, LOC105040060, LOC105056259, LOC105058647, LOC105061500, LOC105042802, LOC105055137, LOC105042101, LOC105048378, LOC105041895, LOC105033629,
LOC105046643, LOC105061057, LOC105051240, LOC105058903, LOC105057245, LOC105038975, LOC105060641, LOC105031968, LOC105033480, LOC105059545, LOC105050964, LOC105045175, LOC105049582, LOC105035940, LOC105035429, LOC105058835, LOC105055921, LOC105045265, LOC105043540, LOC105058860, LOC105053460, LOC105032657, LOC105033606, LOC105059070, LOC105054500,
LOC105037034, LOC105042550, LOC105046245, LOC105061068, LOC105059349, LOC105052268, LOC105054788, LOC105039913, LOC105042012, LOC105046117, LOC105053177, LOC105044395, LOC105051746, LOC105060631, LOC105052863, LOC105058007, LOC105054708, LOC105039256, LOC105032238, LOC105031992, LOC105048791, LOC105032582, LOC105042716, LOC105032156, LOC105032402,
LOC105035583, LOC105059936, LOC105032333, LOC105045840, LOC105033035, LOC105033502, LOC105049073, LOC105043088, LOC105053537, LOC105046686, LOC105056404, LOC105057485, LOC105041704, LOC105048619, LOC105044889, LOC105038061, LOC105044779, LOC105059445, LOC105056713, LOC105044656, LOC105043753, LOC105040488, LOC105036626, LOC105060415, LOC105042009,
LOC105051219, LOC105061283, LOC105055298, LOC105036381, LOC105033161, LOC105035070, LOC105059783, LOC105036405, LOC105033573, LOC105054595, LOC105061546, LOC105058798, LOC105039659, LOC105060352, LOC105058352, LOC105051089, LOC105044716, LOC105040016, LOC105032505, LOC105046036, LOC105044947, LOC105045112, LOC105039772, LOC105044900, LOC105058251,
LOC105045858, LOC105060684, LOC105039324, LOC105052365, LOC105042524, LOC105045127, LOC105059042, LOC105054621, LOC105039753, LOC105041314, LOC105046326, LOC105047171, LOC105054019, LOC105040383, LOC105061125, LOC105040903, LOC105056686, LOC105048029, LOC105047453, LOC105041269, LOC105038625, LOC105050072, LOC105036219, LOC105034368, LOC105039968,
TRNAT-UGU, LOC105040728, LOC105051231, LOC105051924, LOC105045800, LOC105061101, LOC105056494, LOC105044023, LOC105034886, LOC105056922, LOC105061155, LOC105044595, LOC105061389, LOC105033995, LOC105044197, LOC105059150, LOC105057448, LOC105056704, LOC105044487, LOC105048588, LOC105038196, LOC105061201, LOC105050489, LOC105037436, LOC105032484,
LOC105034029, LOC105058220, LOC105042190, LOC105051781, LOC105043559, LOC105043298, LOC105052904, LOC105039073, LOC105047220, LOC105038866, LOC105050835, LOC105052879, LOC105046992, LOC105034268, LOC105035475, LOC105048187, LOC105049367, LOC105060119, LOC105056253, LOC105040391, LOC105039383, LOC105047665, LOC105039554, LOC105054427, LOC105034360,
LOC105039735, LOC105056123, LOC105050168, LOC105054334, LOC105054589, LOC105044704, LOC105041457, LOC105057014, LOC105040222, LOC105051817, LOC105052884, LOC105036989, LOC105058281, LOC105054370, LOC105057100, LOC105036483, LOC105035743, LOC105044520, LOC105044343, LOC105034231, LOC105055445, LOC105053491, LOC105043541, LOC105054494, LOC105044664,
LOC105061087, LOC105052137, LOC105047037, LOC105049271, LOC105058387, LOC105055903, LOC105057986, LOC105059478, LOC105033424, LOC105036321, LOC105060110, LOC105050983, LOC105058793, LOC105033652, LOC105052821, LOC105058888, LOC105043767, LOC105043073, LOC105055935, LOC105055232, LOC105041783, LOC105060411, LOC105041637, LOC105047606, LOC105034115,
LOC105059660, LOC105033751, LOC105061509, LOC105057646, LOC105034418, LOC105036685, LOC105060131, LOC105041381, LOC105043713, LOC105052351, LOC105051770, LOC105057572, LOC105055181, LOC105041747, LOC105055442, LOC105047894, LOC105048478, LOC105052715, LOC105058285, LOC105051814, LOC105036540, LOC105035140, LOC105053318, LOC105038396, LOC105044005,
LOC105055919, LOC105060117, LOC105056997, LOC105049532, LOC105038479, LOC105058749, LOC105040707, LOC105034663, LOC105046729, LOC105059517, LOC105054386, LOC105040600, LOC105040174, LOC105058474, LOC105051409, LOC105050157, LOC105038320, LOC105050733, LOC105057761, LOC105054127, LOC105033393, LOC105032890, LOC105058442, LOC105035440, LOC105058830,
LOC105032809, LOC105055806, LOC105035063, LOC105041372, LOC105047895, LOC105042532, LOC105042402, LOC105044131, LOC105052168, LOC105043565, LOC105049829, LOC105040838, LOC105048389, LOC105032830, LOC105058616, LOC105041617, LOC105041919, LOC105044438, LOC105045676, LOC105046142, LOC105046950, LOC105036968, LOC105047613, LOC105053091, LOC105057039,
LOC105053975, LOC105044580, LOC105043648, LOC105052793, LOC105054141, LOC105059213, LOC105042189, LOC105037558, LOC105056318, LOC105050081, LOC105054950, LOC105041539, LOC105049815, LOC105056155, LOC105049163, LOC105053096, LOC105043707, LOC105038348, LOC105042774, LOC105048989, LOC105054324, LOC105051799, LOC105058778, LOC105041284, LOC105048818,
LOC105042397, LOC105035885, LOC105045837, LOC105034699, LOC105052106, LOC105060974, LOC105043423, LOC105048265, LOC105051349, LOC105058659, LOC105037630, LOC105060553, LOC105055173, LOC105045150, LOC105047405, LOC105039372, LOC105055488, LOC105034895, LOC105032852, LOC105049356, LOC105054535, LOC105034285, LOC105041484, LOC105055309, LOC105033358,
LOC105046214, LOC105050848, LOC105040401, LOC105059393, LOC105051557, LOC105059120, LOC105046543, LOC105033056, LOC105054634, LOC105056646, LOC105046560, LOC105037469, LOC105045519, LOC105056183, LOC105040445, LOC105054937, LOC105048444, LOC105044885, LOC105048347, LOC105037380, LOC105037965, LOC105059343, LOC105044646, LOC105061082, LOC105038688,
LOC105057001, LOC105049266, LOC105032012, LOC105044284, LOC105049505, LOC105059288, LOC105042337, LOC105041886, LOC105033100, LOC105051969, LOC105059471, LOC105057561, LOC105034635, LOC105057015, LOC105039236, LOC105058358, LOC105050588, LOC105053407, LOC105042278, LOC105048165, LOC105035581, LOC105037314, LOC105046568, LOC105037223, LOC105034390,
LOC105035278, LOC105034183, LOC105047260, LOC105040898, LOC105034071, LOC105061039, LOC105051837, LOC105038293, TRNAA-AGC, LOC105035148, LOC105040026, LOC105041728, LOC105053803, LOC105042128, LOC105049802, LOC105061409, LOC105059179, LOC105045686, LOC105039702, LOC105047955, LOC105032980, LOC105041272, LOC105052026, LOC105052213, LOC105034233,
LOC105038740, LOC105046936, LOC105038317, LOC105052397, LOC105051368, LOC105051714, LOC105061221, LOC105060234, LOC105048741, LOC105036844, LOC105055447, LOC105036674, LOC105053307, LOC105055965, LOC105055187, LOC105060461, LOC105049578, LOC105042969, LOC105049172, LOC105056126, LOC105053814, LOC105033486, LOC105057601, LOC105060491, LOC105053777,
LOC105038751, LOC105058530, LOC105034928, LOC105052876, LOC105043200, LOC105057249, LOC105040919, LOC105041464, LOC105048733, LOC105037221, LOC105061026, LOC105035452, LOC105059623, LOC105060775, LOC105057365, LOC105038375, LOC105058400, LOC105060123, LOC105057054, LOC105041934, LOC105032311, LOC105046136, LOC105050681, LOC105036124, LOC105059485,
LOC105043787, LOC105057958, LOC105060125, LOC105032747, LOC105048711, LOC105047843, LOC105049661, LOC105050128, LOC105035707, LOC105043157, LOC105046444, LOC105036416, LOC105046621, LOC105036836, LOC105045990, LOC105050190, LOC105032629, LOC105047195, LOC105050905, LOC105050615, LOC105035106, LOC105059836, LOC105033226, LOC105052340, LOC105037480,
LOC105050435, LOC105060380, LOC105033471, LOC105040484, LOC105050885, LOC105049553, LOC105057200, LOC105061577, LOC105032474, LOC105058894, LOC105033955, LOC105039482, LOC105052060, LOC105032387, LOC105032442, LOC105054548, LOC105053193, LOC105037933, LOC105050013, LOC105056533, LOC105058740, LOC105055353, LOC105046509, LOC105050914, LOC105050785,
LOC105037258, LOC105057280, LOC105041913, LOC105044401, LOC105060463, LOC105035861, LOC105051119, LOC105043162, LOC105036085, LOC105059144, LOC105060654, LOC105034914, LOC105048841, LOC105055340, LOC105058909, LOC105039396, LOC105039935, LOC105052219, LOC105039788, LOC105046108, LOC105047435, LOC105046407, LOC105054801, LOC105051603, LOC105051625,
LOC105056510, LOC105043334, LOC105058931, LOC105045993, LOC105033875, LOC105043072, LOC105049501, LOC105059566, LOC105040096, LOC105048715, LOC105052951, LOC105051525, LOC105061074, LOC105045010, LOC105037929, LOC105057912, LOC105054817, LOC105032507, LOC105034727, LOC105050171, LOC105052827, LOC105053404, LOC105048955, LOC105049994, LOC105044823,
LOC105052978, LOC105051945, LOC105047828, LOC105059316, LOC105054578, LOC105060547, LOC105044491, LOC105049657, LOC105041326, LOC105043939, LOC105040638, LOC105048933, LOC105039823, LOC105035169, LOC105061583, LOC105038360, LOC105036013, LOC105054903, LOC105057923, LOC105053918, LOC105055094, LOC105046969, LOC105041932, LOC105048833, LOC105047570,
LOC105057334, LOC105050948, LOC105051527, LOC105048105, LOC105045901, LOC105042641, LOC105044151, LOC105055000, LOC105044687, LOC105060638, LOC105042880, LOC105050217, LOC105037440, LOC105038831, LOC105047500, LOC105051283, LOC105035071, LOC105041665, LOC105052806, LOC105040061, LOC105044327, LOC105060424, LOC105044508, LOC105060182, LOC105053162

Regulon: LOC105050699 targets
Product: ethylene-responsive transcription factor ERF003
